Photosynthesis > photophosphorylation > chlororespiration > NADH dehydrogenase-like (NDH) complex > subcomplex A > component NdhJ
Daucus carota, MapMan bin assignment (PLAZA 5.0)

Identifier: 1.1.8.1.2.3
Parent bin: Photosynthesis > photophosphorylation > chlororespiration > NADH dehydrogenase-like (NDH) complex > subcomplex A

Genes assigned to this bin (1):
- DCAR_032487
